Organism: Candidatus Sulfurimonas marisnigri. Proteins placed by automatic annotation (unreviewed entries).

Sub-pathway: UDP from UMP (UMPK route)
Step 1 of 1: UMP kinase (EC 2.7.4.22). Genes: pyrH (HUE87_04440, A0A7S7M2P8)
  UMP + ATP = UDP + ADP [RHEA:24400]

Sub-pathway: CTP from UDP
Step 2 of 2: CTP synthase (glutamine hydrolyzing) (EC 6.3.4.2). Genes: pyrG (HUE87_12445, A0A7S7M041)
  UTP + L-glutamine + ATP + H2O = CTP + L-glutamate + ADP + phosphate + 2 H(+) [RHEA:26426]
  L-glutamine + H2O = L-glutamate + NH4(+) [RHEA:15889]
  UTP + NH4(+) + ATP = CTP + ADP + phosphate + 2 H(+) [RHEA:16597]

Pathway: CTP biosynthesis via de novo pathway (pyrimidine metabolism) in Candidatus Sulfurimonas marisnigri.
